EMBL GEMs Alicyclobacillus acidoterrestris ATCC 49025: Exchange and demand reactions
Organism: Alicyclobacillus acidoterrestris ATCC 49025
197 reactions.

Boundary reactions, extracellular space, both ways: (S)-Propane-1,2-diol; D-Glucose; H2O; 2-Dehydro-D-gluconate; H+; 2-Phosphoglycolate; 3,4-Dihydroxybenzoate; L-Leucine; 3 Hydroxyphenylacetic acid; L-alanine-D-glutamate-meso-2,6-diaminoheptanedioate; 4-Aminobenzoate; 4-Hydroxybenzaldehyde; 4-Hydroxybenzoate; L-Alanine; Chloride; L-alanine-D-glutamate-meso-2,6-diaminoheptanedioate-D-alanine; L-Arabinose; L Arabinitol; 4-Aminobutanoate; Acetoacetate; Acetaldehyde; N-Acetyl-D-glucosamine; Acetate; Choline; Phosphate; R Acetoin; Adenosine; Inosine; Ammonium; Adenine; 2-Oxoglutarate; L-Malate; D-Alanyl-D-alanine; L-Asparagine; D-Alanine; L-Glutamine; Glycine; L-Serine; L-Arginine; Allantoin; Cys-Gly; Maltose; N-Acetyl-D-glucosamine(anhydrous)N-Acetylmuramic acid; D Arabinose; Fe3+; L-Lysine; Ornithine; L-Aspartate; L-Phenylalanine; Potassium; L-Proline; Beta-Alanine; Cellobiose; Methanol; R R 2 3 Butanediol; Butanesulfonate; Butanesulfonate; Butyrate (n-C4:0); Benzoate; Calcium; 1,5-Diaminopentane; Catechol; Choline sulfate; Magnesium; Mn2+; Co2+; Zinc; Succinate; Formate; Oxalate; CO2; L-Carnitine; Cytosine; Cu2+; Cu+; O2; Deoxyadenosine; Decanoate (n-C10:0); 2-Dehydro-3-deoxy-D-gluconate; D-Lactate; Deoxyribose; D-Serine; D-Galacturonate; Ethanolamine; Ethanesulfonate; Ethanesulfonate; Ethanol; H2; Fe2+; Enterochelin; D-Fructose; D-Galactose; L-Galactonate; D-Galactonate; D-Galactarate; Galactitol; Reduced glutathione; D Gluconate; D-Glucarate; D-Glucuronate; Beta-1,3/1,4-glucan (Barley, n=6, Glc beta1->3,4 Glc); Beta-1,3/1,4-glucan (Barley, n=4, Glc beta1->3,4 Glc); Glycerol 3-phosphate; D-Glyceraldehyde; Glycine betaine; (R)-Glycerate; Glycolate; Glycerol; Guanosine; Oxidized glutathione; Hydrogen peroxide; Guanine; Hydrogen sulfide; Hexanesulfonate; L-Histidine; 4-Hydroxyphenylacetate; Hypoxanthine; Taurine; L-Isoleucine; Myo-Inositol; Isethionic acid; Isethionate; Lactose; L-Cysteate; L-Lactate; Laminaribiose; D-Malate; D-Mannose; Mannotetraose; Two linked disacharide pentapeptide murein units (uncrosslinked, middle of chain); Two disacharide linked murein units, pentapeptide crosslinked tetrapeptide (A2pm->D-ala) (middle of chain); Two disacharide linked murein units, pentapeptide corsslinked tripeptide (A2pm->A2pm) (middle of chain); Three linked disacharide pentapeptide murein units (uncrosslinked, middle of chain); Three disacharide linked murein units (pentapeptide crosslinked tetrapeptide (A2pm->D-ala) tetrapeptide corsslinked tetrapeptide (A2pm->D-ala)) (middle of chain); Two disacharide linked murein units, tetrapeptide corsslinked tetrapeptide (A2pm->D-ala) (middle of chain); Three disacharide linked murein units (tetrapeptide crosslinked tetrapeptide (A2pm->D-ala) & tetrapeptide corsslinked tetrapeptide (A2pm->D-ala)) (middle of chain); Two linked disacharide pentapeptide and tetrapeptide murein units (uncrosslinked, middle of chain); Two linked disacharide tetrapeptide murein units (uncrosslinked, middle of chain); Two linked disacharide tetrapeptide and tripeptide murein units (uncrosslinked, middle of chain); Two linked disacharide pentapeptide and tripeptide murein units (uncrosslinked, middle of chain); Melibiose; L-Methionine; L Methionine S oxide; L methionine R oxide; D-Mannitol; Undecaprenyl-diphospho-N-acetylmuramoyl-(N-acetylglucosamine)-L-ala-D-glu-meso-2,6-diaminopimeloyl-D-ala-D-ala; Undecaprenyl diphosphate; Methanesulfonate; NMN; Nitrite.
Boundary reactions, extracellular space, both ways: N Ribosylnicotinamide C11H15N2O5; Nitrate; Nitric oxide; Octanoate (n-C8:0); L Ornithine; Phenylacetic acid; Propionate (n-C3:0); O-Phospho-L-serine; Putrescine; P-methyltoluene; Pyruvate; Sulfate; Urate; L-Tryptophan; L-Tyrosine; L-Valine; Raffinose; Ribitol; Spermidine; Urea; D-Ribose; L-Rhamnose; Salmochelin-S4; D-Sorbitol; Sulfur; Sucrose; Sulfoacetate; Sulfoacetate; D-tartrate; L-tartrate; Thiamin; Toluene; Phosphotyrosine; Undecaprenyl phosphate; Uracil; Xanthine; Xanthosine; Xylan (4 backbone units, 1 glcur side chain); Xylotriose; D-Xylose; Xylobiose.
Boundary reactions, cytosol, leaves the system: P-Cresol; 4-Hydroxy-benzyl alcohol; 5'-deoxyribose; Aminoacetaldehyde; Heme O; Siroheme.